Methylglyoxal Metabolism in Gordonia westfalica DSM 44215
Subsystem of EMBL GEMs Gordonia westfalica DSM 44215, a genome-scale metabolic model of Gordonia westfalica DSM 44215. It holds 3 reactions and 5 genes.
The model file names no subsystems; reactions are grouped by the subsystem or pathway that their identifiers have in BiGG, VMH, KEGG or MetaCyc, so a group may be only a fragment of its pathway.

- H2O + (R)-S-Lactoylglutathione → Reduced glutathione + H+ + D-Lactate in the cytosol. Hydroxyacylglutathione hydrolase (EC 3.1.2.6), encoded by WP_074849934.1 or WP_074852259.1.
- Dihydroxyacetone phosphate → Methylglyoxal + Phosphate in the cytosol. Methylglyoxal synthase (EC 4.2.3.3), encoded by WP_074852332.1 (can also be spontaneous).
- H+ + Methylglyoxal + NADPH → Acetol + NADP+ in the cytosol. Aldose reductase (methylglyoxal) (EC 1.1.1.-), encoded by WP_074852445.1 or WP_074852452.1.

Genes: WP_074852445.1, WP_074852452.1, WP_074849934.1, WP_074852259.1, WP_074852332.1